Organism: Puia dinghuensis. Proteins placed by automatic annotation (unreviewed entries).

Sub-pathway: cob(II)yrinate a,c-diamide from sirohydrochlorin (anaerobic route)
Step 10 of 10: cobyrinate a,c-diamide synthase (glutamine-hydrolyzing) (EC 6.3.5.11). Genes: cbiA-1 (GCM10011511_17070, A0A8J2UBK5)
  cob(II)yrinate + 2 L-glutamine + 2 ATP + 2 H2O = cob(II)yrinate a,c diamide + 2 L-glutamate + 2 ADP + 2 phosphate + 2 H(+) [RHEA:26289]

Sub-pathway: adenosylcobalamin from cob(II)yrinate a,c-diamide
Step 2 of 7: corrinoid adenosyltransferase (EC 2.5.1.17). Genes: GCM10011511_44990 (A0A8J2UGY4)
  2 cob(II)yrinate a,c diamide + reduced [electron-transfer flavoprotein] + 2 ATP = 2 adenosylcob(III)yrinate a,c-diamide + 2 triphosphate + oxidized [electron-transfer flavoprotein] + 3 H(+) [RHEA:11528]
  2 cob(II)alamin + reduced [electron-transfer flavoprotein] + 2 ATP = 2 adenosylcob(III)alamin + 2 triphosphate + oxidized [electron-transfer flavoprotein] + 3 H(+) [RHEA:28671]
Step 5 of 7: adenosylcobinamide-phosphate guanylyltransferase (EC 2.7.7.62); adenosylcobinamide kinase (EC 2.7.1.156). Genes: cobU (GCM10011511_34440, A0A8J2UFD8)
  adenosylcob(III)inamide phosphate + GTP + H(+) = adenosylcob(III)inamide-GDP + diphosphate [RHEA:22712]
  adenosylcob(III)inamide + ATP = adenosylcob(III)inamide phosphate + ADP + H(+) [RHEA:15769]
  adenosylcob(III)inamide + GTP = adenosylcob(III)inamide phosphate + GDP + H(+) [RHEA:15765]
Step 7 of 7: adenosylcobinamide-GDP ribazoletransferase (EC 2.7.8.26). Genes: cobS (GCM10011511_34460, A0A8J2XSC3)
  alpha-ribazole + adenosylcob(III)inamide-GDP = adenosylcob(III)alamin + GMP + H(+) [RHEA:16049]
  alpha-ribazole 5'-phosphate + adenosylcob(III)inamide-GDP = adenosylcob(III)alamin 5'-phosphate + GMP + H(+) [RHEA:23560]

Not placed at a step:
Other members. Genes: cobQ (GCM10011511_17060, A0A8J2XQN0)

Pathway: adenosylcobalamin biosynthesis (cofactor biosynthesis) in Puia dinghuensis.
